Organism: Luteibacter yeojuensis. Proteins placed by automatic annotation (unreviewed entries).

Sub-pathway: CMP-3-deoxy-D-manno-octulosonate from 3-deoxy-D-manno-octulosonate and CTP
Step 1 of 1: 3-deoxy-manno-octulosonate cytidylyltransferase (EC 2.7.7.38). Genes: kdsB (VI08_05710, A0A0F3KY89), kdsB (HBF32_00945, A0A7X5QRG7)
  3-deoxy-alpha-D-manno-oct-2-ulosonate + CTP = CMP-3-deoxy-beta-D-manno-octulosonate + diphosphate [RHEA:23448]

Pathway: CMP-3-deoxy-D-manno-octulosonate biosynthesis (nucleotide-sugar biosynthesis) in Luteibacter yeojuensis.
